Path2Models BMID000000141771: Streptomycin biosynthesis
Organism: Ashbya gossypii (strain ATCC 10895 / CBS 109.51 / FGSC 9923 / NRRL Y-1056)
2 reactions and 4 genes.
The model assigns no subsystems; reactions are grouped by the KEGG pathway of their KEGG reaction, so a group may be only a fragment of its pathway. Arrows are two-way because the pipeline did not curate directions.

1. ATP:D-glucose 6-phosphotransferase (MNXR2720_i), EC 2.7.1.1, 2.7.1.2
   H(+) + beta-D-glucose 6-phosphate(2-) + ADP <-> ATP + D-glucopyranose  (intracellular)
   Genes: AGOS_AFR279C or AGOS_AFR716C
   KEGG R00299

2. alpha-D-Glucose 1-phosphate 1,6-phosphomutase (MNXR53829_i), EC 5.4.2.2, 5.4.2.5
   beta-D-glucose 6-phosphate(2-) <-> alpha-D-glucose 1-phosphate(2-)  (intracellular)
   Genes: PGM1 or PRM15
   KEGG R08639

Genes: AGOS_AFR279C, AGOS_AFR716C, PGM1, PRM15